Organism: Drosophila melanogaster. Proteins placed by automatic annotation (unreviewed entries).

Sub-pathway: (S)-allantoin from urate
Step 1 of 3: factor independent urate hydroxylase (EC 1.7.3.3). Genes: Uro-RA (B5RJN4)
  urate + O2 + H2O = 5-hydroxyisourate + H2O2 [RHEA:21368]

Pathway: urate degradation (purine metabolism) in Drosophila melanogaster.
